Organism: Calamus simplicifolius
Source: MapMan bin assignment (PLAZA 5.0)

Genes assigned to this bin (2):
- CALSI_Maker00047341
- CALSI_Maker00030004

MapMan bin: Protein modification > phosphorylation > CAMK protein kinase superfamily > protein kinase (GRIK)
Identifier: 18.4.5.9
Parent bin: Protein modification > phosphorylation > CAMK protein kinase superfamily
